Organism: Lotus japonicus
Source: MapMan bin assignment (PLAZA 5.0)

Genes assigned to this bin (2):
- Lj4g0011200
- Lj4g0013294

MapMan bin: Protein biosynthesis > aminoacyl-tRNA synthetase activities > glutamyl-tRNA-dependent amidotransferase complex > component GatB
Identifier: 17.2.8.2
Parent bin: Protein biosynthesis > aminoacyl-tRNA synthetase activities > glutamyl-tRNA-dependent amidotransferase complex
